Pseudomonas chlororaphis DSM 21509

Carbohydrate-active enzymes of this genome, by CAZy family (locus or protein name [GenBank protein]).
Taxonomy ID: 587753
Lineage: cellular organisms; Bacteria; Pseudomonadati; Pseudomonadota; Gammaproteobacteria; Pseudomonadales; Pseudomonadaceae; Pseudomonas; group; Pseudomonas chlororaphis
Glycoside Hydrolases (GH) in 40 proteins; GlycosylTransferases (GT) in 52 proteins; Polysaccharide Lyases (PL) in 3 proteins; Carbohydrate Esterases (CE) in 4 proteins; Auxiliary Activitys (AA) in 3 proteins; Carbohydrate-Binding Modules (CBM) in 11 proteins

GH3
  PUP49_07965 (BglX) [WDG93345.1]
  PUP49_10895 (NagZ) [WDG94969.1]
GH13
  PUP49_15425 [WDG94760.1]
  PUP49_26745 (TreC) [WDG90838.1]
  PUP49_15430 (TreS) [WDG94761.1]
  PUP49_15470 [WDG94769.1]
GH17
  PUP49_09665 [WDG93671.1]
GH17+GT2
  PUP49_06950 [WDG93155.1]
GH18
  PUP49_17800 [WDG89160.1]
  PUP49_19960 (fragment) [WDG89568.1]
GH18+CBM12
  PUP49_11300 [WDG93976.1]
GH19
  PUP49_23120 [WDG90157.1]
  PUP49_18580 [WDG89311.1]
  PUP49_07380 [WDG93235.1]
GH23
  PUP49_12885 [WDG94272.1]
  PUP49_23835 [WDG90286.1]
  PUP49_23105 [WDG95046.1]
  PUP49_10830 [WDG93896.1]
  PUP49_06515 (MltF) [WDG93070.1]
GH23+CBM50+CBM50
  PUP49_14885 [WDG94657.1]
GH39
  PUP49_28420 [WDG91152.1]
GH50
  PUP49_07645 [WDG93285.1]
GH68
  PUP49_27035 [WDG90893.1]
GH73
  PUP49_09150 (FlgJ) [WDG93569.1]
GH77
  PUP49_15475 (MalQ) [WDG94770.1]
GH78
  PUP49_05405 [WDG92855.1]
GH102
  PUP49_30710 [WDG91582.1]
GH103
  PUP49_29200 (MltB) [WDG91301.1]
  PUP49_29165 [WDG91294.1]
GH186
  PUP49_03250 [WDG92448.1]
  PUP49_06705 [WDG93107.1]
GHnc
  PUP49_20670 [WDG89698.1]
  PUP49_16110 [WDG94889.1]
  PUP49_02415 [WDG92288.1]
  PUP49_10140 (MltG) [WDG93761.1]
  PUP49_29195 [WDG91300.1]
GT2
  PUP49_16200 [WDG94906.1]
  PUP49_03555 [WDG92508.1]
  PUP49_28400 [WDG95086.1]
  PUP49_16055 [WDG94880.1]
  PUP49_16060 [WDG94881.1]
  PUP49_16265 (ArnC) [WDG94919.1]
  PUP49_26610 [WDG90811.1]
  PUP49_02035 (PgaC) [WDG92216.1]
  PUP49_17000 [WDG89003.1]
  PUP49_06305 (Alg8) [WDG94944.1]
  PUP49_03255 (MdoH) [WDG92449.1]
GT2+GT2
  PUP49_09165 [WDG93572.1]
  PUP49_09205 [WDG93580.1]
GT4
  PUP49_16070 [WDG95001.1]
  PUP49_28430 [WDG91154.1]
  PUP49_28425 [WDG91153.1]
  PUP49_05930 [WDG92957.1]
  PUP49_03750 [WDG92547.1]
  PUP49_28415 [WDG91151.1]
  PUP49_26000 [WDG90692.1]
  PUP49_00910 [WDG92001.1]
  PUP49_00920 [WDG92003.1]
  PUP49_00880 [WDG91995.1]
  PUP49_03725 [WDG92542.1]
  PUP49_23960 [WDG90308.1]
  PUP49_00915 [WDG92002.1]
  PUP49_03695 [WDG92536.1]
  PUP49_00875 [WDG91994.1]
GT5
  PUP49_15485 (GlgA) [WDG94772.1]
GT9
  PUP49_03685 (WaaF) [WDG92534.1]
  PUP49_03690 (WaaC) [WDG92535.1]
GT19
  PUP49_07065 (LpxB) [WDG94948.1]
GT28
  PUP49_27275 (MurG) [WDG90940.1]
GT30
  PUP49_03810 (WaaA) [WDG92558.1]
GT35
  PUP49_03130 [WDG92425.1]
GT51
  PUP49_03405 [WDG94928.1]
  PUP49_04515 (PbpC) [WDG92691.1]
  PUP49_31060 (MtgA) [WDG91649.1]
  PUP49_28205 (MrcB) [WDG91112.1]
GT73
  PUP49_30130 [WDG91471.1]
GT83
  PUP49_16250 (ArnT) [WDG94916.1]
GT104
  PUP49_23720 (EarP) [WDG90266.1]
GT119
  PUP49_27280 (FtsW) [WDG95078.1]
  PUP49_29205 (RodA) [WDG95090.1]
GT121
  PUP49_03760 [WDG92549.1]
  PUP49_16065 [WDG94882.1]
GTnc
  PUP49_23975 [WDG90311.1]
  PUP49_03740 [WDG92545.1]
  PUP49_17930 [WDG89186.1]
  PUP49_23020 [WDG90138.1]
  PUP49_09225 (PseG) [WDG93584.1]
PL5
  PUP49_06275 [WDG93025.1]
PL7
  PUP49_30635 [WDG91569.1]
PLnc
  PUP49_23965 [WDG90309.1]
CE4
  PUP49_24335 (PuuE) [WDG90376.1]
CE4+GH153
  PUP49_02030 (PgaB) [WDG92215.1]
CE9
  PUP49_06545 (NagA) [WDG93076.1]
CE11
  PUP49_27245 (LpxC) [WDG90934.1]
AA10
  PUP49_17805 [WDG89161.1]
  PUP49_11295 [WDG93975.1]
AA10+CBM73
  PUP49_27715 (GbpA) [WDG91020.1]
CBM48+GH13
  PUP49_15460 (GlgX) [WDG94767.1]
  PUP49_15435 (GlgB) [WDG94762.1]
  PUP49_15480 (TreZ) [WDG94771.1]
CBM50
  PUP49_02680 (LysM) [WDG92338.1]
  PUP49_07150 [WDG93191.1]
  PUP49_14165 [WDG94519.1]
  PUP49_01240 [WDG92064.1]
  PUP49_03945 [WDG92584.1]